EMBL GEMs Pseudomonas pachastrellae JCM 12285: Tyrosine, Tryptophan, and Phenylalanine Metabolism
Organism: Pseudomonas pachastrellae JCM 12285
19 reactions and 23 genes.
The model file names no subsystems; reactions are grouped by the subsystem or pathway that their identifiers have in BiGG, VMH, KEGG or MetaCyc, so a group may be only a fragment of its pathway.

1. 3-deoxy-D-arabino-heptulosonate 7-phosphate synthetase (DDPA), EC 2.5.1.54
   D-Erythrose 4-phosphate + H2O + Phosphoenolpyruvate -> 2-Dehydro-3-deoxy-D-arabino-heptonate 7-phosphate + Phosphate  (cytosol)
   Genes: BM116_RS09670 [WP_083724287_1] or BM116_RS13400 [WP_083728599_1]

2. 3-dehydroquinate synthase (DHQS), EC 4.2.3.4
   2-Dehydro-3-deoxy-D-arabino-heptonate 7-phosphate -> 3-Dehydroquinate + Phosphate  (cytosol)
   Genes: aroB [WP_083728332_1]

3. 3-dehydroquinate dehydratase, irreversible (DHQTi), EC 4.2.1.10
   3-Dehydroquinate -> 3-Dehydroshikimate + H2O  (cytosol)
   Genes: aroQ [WP_083723745_1]

4. Shikimate dehydrogenase (SHK3Dr), EC 1.1.1.282
   3-Dehydroshikimate + H+ + NADPH <-> NADP+ + Shikimate  (cytosol)
   Genes: aroE [WP_083728802_1]

5. Shikimate kinase (SHKK), EC 2.7.1.71
   ATP + Shikimate -> ADP + H+ + Shikimate 5-phosphate  (cytosol)
   Genes: aroK [WP_083728331_1]

6. 3-phosphoshikimate 1-carboxyvinyltransferase (PSCVT), EC 2.5.1.19
   Phosphoenolpyruvate + Shikimate 5-phosphate <-> 5-O-(1-Carboxyvinyl)-3-phosphoshikimate + Phosphate  (cytosol)
   Genes: BM116_RS13930 [WP_083726704_1]

7. Chorismate synthase (CHORS), EC 4.2.3.5
   5-O-(1-Carboxyvinyl)-3-phosphoshikimate -> Chorismate + Phosphate  (cytosol)
   Genes: aroC [WP_083728187_1]

8. Anthranilate synthase (ANS), EC 4.1.3.27
   Chorismate + L-Glutamine -> Anthranilate + L-Glutamate + H+ + Pyruvate  (cytosol)
   Genes: BM116_RS05830 [WP_083726534_1] or (trpE [WP_090475111_1] and BM116_RS08625 [WP_090475114_1])

9. Anthranilate phosphoribosyltransferase (ANPRT), EC 2.4.2.18
   Anthranilate + 5-Phospho-alpha-D-ribose 1-diphosphate -> Diphosphate + N-(5-Phospho-D-ribosyl)anthranilate  (cytosol)
   Genes: trpD [WP_083725762_1]

10. Phosphoribosylanthranilate isomerase (irreversible) (PRAIi), EC 5.3.1.24
   N-(5-Phospho-D-ribosyl)anthranilate -> 1-(2-Carboxyphenylamino)-1-deoxy-D-ribulose 5-phosphate  (cytosol)
   Genes: WP_083728171.1

11. Indole-3-glycerol-phosphate synthase (IGPS), EC 4.1.1.48
   1-(2-Carboxyphenylamino)-1-deoxy-D-ribulose 5-phosphate + H+ -> C'-(3-Indolyl)-glycerol 3-phosphate + CO2 + H2O  (cytosol)
   Genes: trpC [WP_083725760_1]

12. Tryptophan synthase (indoleglycerol phosphate) (TRPS1), EC 4.2.1.20
   C'-(3-Indolyl)-glycerol 3-phosphate + L-Serine -> Glyceraldehyde 3-phosphate + H2O + L-Tryptophan  (cytosol)
   Genes: (trpA [WP_083728169_1] and trpB [WP_083728170_1]) or (trpB [WP_083728798_1] and trpA [WP_083728800_1])

13. Tryptophan synthase (indoleglycerol phosphate) (TRPS3), EC 4.2.1.20
   C'-(3-Indolyl)-glycerol 3-phosphate -> Glyceraldehyde 3-phosphate + Indole  (cytosol)
   Genes: trpA [WP_083728800_1]

14. Tryptophan synthase (indole) (TRPS2), EC 4.2.1.20
   Indole + L-Serine -> H2O + L-Tryptophan  (cytosol)
   Genes: trpB [WP_083728677_1] or trpB [WP_083728798_1]

15. Phenylalanine transaminase (PHETA1), EC 2.6.1.9
   2-Oxoglutarate + L-Phenylalanine <-> L-Glutamate + Phenylpyruvate  (cytosol)
   Genes: BM116_RS10830 [WP_083725492_1] or mapR [WP_083726482_1] or hisC [WP_083726702_1] or BM116_RS06895 [WP_083727897_1] or BM116_RS01655 [WP_083728006_1] or BM116_RS16815 [WP_083728822_1]

16. Tyrosine transaminase (TYRTA), EC 2.6.1.1, 2.6.1.5, 2.6.1.57
   2-Oxoglutarate + L-Tyrosine <-> 3-(4-Hydroxyphenyl)pyruvate + L-Glutamate  (cytosol)
   Genes: hisC [WP_083726702_1] or BM116_RS06895 [WP_083727897_1] or BM116_RS01655 [WP_083728006_1] or BM116_RS16815 [WP_083728822_1]

17. Chorismate mutase (CHORM), EC 5.4.99.5
   Chorismate -> Prephenate  (cytosol)
   Genes: pheA [WP_083726700_1]

18. Prephenate dehydrogenase (PPND), EC 1.3.1.12
   NAD+ + Prephenate -> 3-(4-Hydroxyphenyl)pyruvate + CO2 + NADH  (cytosol)
   Genes: BM116_RS13930 [WP_083726704_1]

19. Prephenate dehydratase (PPNDH), EC 4.2.1.91
   H+ + Prephenate -> CO2 + H2O + Phenylpyruvate  (cytosol)
   Genes: pheA [WP_083726700_1]